Organism: Serinicoccus chungangensis. Proteins placed by automatic annotation (unreviewed entries).

Sub-pathway: N-formimidoyl-L-glutamate from L-histidine
Step 1 of 3: histidine ammonia-lyase (EC 4.3.1.3). Genes: AVL62_15315 (A0A0W8IB14)
  L-histidine = trans-urocanate + NH4(+) [RHEA:21232]
Step 2 of 3: urocanate hydratase (EC 4.2.1.49). Genes: hutU (AVL62_15310, A0A0W8IB03)
  4-imidazolone-5-propanoate = trans-urocanate + H2O [RHEA:13101]
Step 3 of 3: imidazolonepropionase (EC 3.5.2.7). Genes: hutI (AVL62_15275, A0A0W8IAZ2)
  4-imidazolone-5-propanoate + H2O = N-formimidoyl-L-glutamate [RHEA:23660]

Pathway: L-histidine degradation into L-glutamate (amino-acid degradation) in Serinicoccus chungangensis.
